A KEGG organism pathway
Organism: Mangrovibacter phragmitis (Prokaryotes > Bacteria > Enterobacteria > Mangrovibacter)
The steps and any description are KEGG's general ones. This genome's genes are matched to them by orthology.

Reaction sequence 1
Step 1: Pyruvate + Thiamin diphosphate => 2-(alpha-Hydroxyethyl)thiamine diphosphate. Pyruvate + Thiamin diphosphate <=> 2-(alpha-Hydroxyethyl)thiamine diphosphate + CO2 (R00014, EC 1.2.4.1). Catalysed by pyruvate dehydrogenase E1 component: aceE (MPHASIOC01_004492).
Step 2: 2-(alpha-Hydroxyethyl)thiamine diphosphate + Enzyme N6-(lipoyl)lysine <=> [Dihydrolipoyllysine-residue acetyltransferase] S-acetyldihydrolipoyllysine + Thiamin diphosphate (R03270, EC 1.2.4.1). Catalysed by pyruvate dehydrogenase E1 component: aceE.
Step 3: [Dihydrolipoyllysine-residue acetyltransferase] S-acetyldihydrolipoyllysine => Acetyl-CoA + Enzyme N6-(dihydrolipoyl)lysine. Acetyl-CoA + Enzyme N6-(dihydrolipoyl)lysine <=> CoA + [Dihydrolipoyllysine-residue acetyltransferase] S-acetyldihydrolipoyllysine (R02569, EC 2.3.1.12). Catalysed by pyruvate dehydrogenase E2 component (dihydrolipoyllysine-residue acetyltransferase): MPHASIOC01_003153, aceF (MPHASIOC01_004491).
* Alternative to steps 1-3: Pyruvate => Acetyl-CoA. Pyruvate + CoA + NAD+ <=> Acetyl-CoA + CO2 + NADH + H+ (R00209, EC 1.2.1.104). Catalysed by pyruvate dehydrogenase E1 component: aceE; dihydrolipoyl dehydrogenase: lpdA (MPHASIOC01_003152), lpdA (MPHASIOC01_004490); pyruvate dehydrogenase E2 component (dihydrolipoyllysine-residue acetyltransferase): MPHASIOC01_003153, aceF. Alternatively: 2 Reduced ferredoxin + Acetyl-CoA + CO2 + 2 H+ <=> 2 Oxidized ferredoxin + Pyruvate + CoA (R01196, EC 1.2.7.1). Catalysed by pyruvate-ferredoxin/flavodoxin oxidoreductase: nifJ (MPHASIOC01_000864), nifJ (MPHASIOC01_001342). Alternatively: Pyruvate + CoA + Oxidized flavodoxin <=> Acetyl-CoA + CO2 + Reduced flavodoxin (R10866, EC 1.2.8.1). Catalysed by pyruvate-ferredoxin/flavodoxin oxidoreductase: nifJ.
Step 4: Enzyme N6-(dihydrolipoyl)lysine <=> Enzyme N6-(lipoyl)lysine. Enzyme N6-(dihydrolipoyl)lysine + NAD+ <=> Enzyme N6-(lipoyl)lysine + NADH + H+ (R07618, EC 1.8.1.4). Catalysed by dihydrolipoyl dehydrogenase: lpdA.

Reaction sequence 2
Step 1: Octanoyl-[acp] => [Lipoyl-carrier protein E2]-N6-octanoyl-L-lysine. Octanoyl-[acp] + Lipoyl-carrier protein E2 <=> [Lipoyl-carrier protein E2]-N6-octanoyl-L-lysine + Acyl-carrier protein (R12427, EC 2.3.1.181). Catalysed by lipoyl(octanoyl) transferase: lipB (MPHASIOC01_003948).
Step 2: [Lipoyl-carrier protein E2]-N6-octanoyl-L-lysine => Enzyme N6-(dihydrolipoyl)lysine. [Lipoyl-carrier protein E2]-N6-octanoyl-L-lysine + [Fe-S] cluster scaffold protein carrying a [4Fe-4S]2+ cluster + 2 S-Adenosyl-L-methionine + 2 Reduced [2Fe-2S] ferredoxin + 8 H+ <=> Enzyme N6-(dihydrolipoyl)lysine + [Fe-S] cluster scaffold protein + 2 Hydrogen sulfide + 4 Fe2+ + 2 L-Methionine + 2 5'-Deoxyadenosine + 2 Oxidized [2Fe-2S] ferredoxin (R12423, EC 2.8.1.8). Catalysed by lipoyl synthase: lipA (MPHASIOC01_003950).
Step 3: From the substrate of step 1: Octanoyl-[acp] => [Glycine cleavage system H]-N6-octanoyl-L-lysine. Octanoyl-[acp] + Glycine cleavage system H <=> [Glycine cleavage system H]-N6-octanoyl-L-lysine + Acyl-carrier protein (R12428, EC 2.3.1.181). Catalysed by lipoyl(octanoyl) transferase: lipB.
Step 4: [Glycine cleavage system H]-N6-octanoyl-L-lysine => Dihydrolipoylprotein. [Glycine cleavage system H]-N6-octanoyl-L-lysine + [Fe-S] cluster scaffold protein carrying a [4Fe-4S]2+ cluster + 2 S-Adenosyl-L-methionine + 2 Reduced [2Fe-2S] ferredoxin + 8 H+ <=> Dihydrolipoylprotein + [Fe-S] cluster scaffold protein + 2 Hydrogen sulfide + 4 Fe2+ + 2 L-Methionine + 2 5'-Deoxyadenosine + 2 Oxidized [2Fe-2S] ferredoxin (R12424, EC 2.8.1.8). Catalysed by lipoyl synthase: lipA.

Reaction sequence 3
Step 1: Glycine + Lipoylprotein <=> [Protein]-S8-aminomethyldihydrolipoyllysine + CO2 (R03425, EC 1.4.4.2). Catalysed by glycine cleavage system P protein (glycine dehydrogenase): gcvP (MPHASIOC01_003311).
Step 2: [Protein]-S8-aminomethyldihydrolipoyllysine + Tetrahydrofolate <=> Dihydrolipoylprotein + 5,10-Methylenetetrahydrofolate + Ammonia (R04125, EC 2.1.2.10). Catalysed by glycine cleavage system T protein (aminomethyltransferase): gcvT (MPHASIOC01_003313).
Step 3: Dihydrolipoylprotein <=> Lipoylprotein. Dihydrolipoylprotein + NAD+ <=> Lipoylprotein + NADH + H+ (R03815, EC 1.8.1.4). Catalysed by dihydrolipoyl dehydrogenase: lpdA.
Step 4: From the substrate of step 2: Glycine + Tetrahydrofolate => Ammonia + 5,10-Methylenetetrahydrofolate. Glycine + Tetrahydrofolate + NAD+ <=> 5,10-Methylenetetrahydrofolate + Ammonia + CO2 + NADH + H+ (R01221, EC 1.4.1.27). Catalysed by glycine cleavage system P protein (glycine dehydrogenase): gcvP; dihydrolipoyl dehydrogenase: lpdA; glycine cleavage system T protein (aminomethyltransferase): gcvT; glycine cleavage system H protein: gcvH (MPHASIOC01_003312).

Further reactions
* 2-Oxoglutarate + Thiamin diphosphate => 3-Carboxy-1-hydroxypropyl-ThPP. 2-Oxoglutarate + Thiamin diphosphate <=> 3-Carboxy-1-hydroxypropyl-ThPP + CO2 (R00621, EC 1.2.4.2). Catalysed by 2-oxoglutarate dehydrogenase E1 component: sucA (MPHASIOC01_000402).
* 3-Carboxy-1-hydroxypropyl-ThPP + Enzyme N6-(lipoyl)lysine <=> [Dihydrolipoyllysine-residue succinyltransferase] S-succinyldihydrolipoyllysine + Thiamin diphosphate (R03316, EC 1.2.4.2). Catalysed by 2-oxoglutarate dehydrogenase E1 component: sucA.
* [Dihydrolipoyllysine-residue succinyltransferase] S-glutaryldihydrolipoyllysine => Enzyme N6-(dihydrolipoyl)lysine + Glutaryl-CoA. Glutaryl-CoA + Enzyme N6-(dihydrolipoyl)lysine <=> CoA + [Dihydrolipoyllysine-residue succinyltransferase] S-glutaryldihydrolipoyllysine (R02571, EC 2.3.1.61). Catalysed by 2-oxoglutarate dehydrogenase E2 component (dihydrolipoamide succinyltransferase): odhB (MPHASIOC01_000403).
* [Dihydrolipoyllysine-residue succinyltransferase] S-succinyldihydrolipoyllysine => Succinyl-CoA + Enzyme N6-(dihydrolipoyl)lysine. Succinyl-CoA + Enzyme N6-(dihydrolipoyl)lysine <=> CoA + [Dihydrolipoyllysine-residue succinyltransferase] S-succinyldihydrolipoyllysine (R02570, EC 2.3.1.61). Catalysed by 2-oxoglutarate dehydrogenase E2 component (dihydrolipoamide succinyltransferase): odhB.

This pathway is Lipoic acid metabolism - Mangrovibacter phragmitis.
KEGG pathway mphg00785
Class: Metabolism > Metabolism of cofactors and vitamins

Modules complete in this genome
* Glycine cleavage system (M00621)
* Pyruvate oxidation, pyruvate => acetyl-CoA (M00307)
* Lipoic acid biosynthesis, plants and bacteria, octanoyl-ACP => dihydrolipoyl-E2/H (M00881)
